Pyridoxine 5'-phosphate biosynthesis in Helicobacter didelphidarum

Class: Cofactor biosynthesis. Proteins placed by automatic annotation (unreviewed entries).

Sub-pathway: pyridoxine 5'-phosphate from D-erythrose 4-phosphate
Step 5 of 5: pyridoxine 5'-phosphate synthase (EC 2.6.99.2). Genes: pdxJ (CQA53_00980, A0A3D8ISP3)
  3-amino-2-oxopropyl phosphate + 1-deoxy-D-xylulose 5-phosphate = pyridoxine 5'-phosphate + phosphate + 2 H2O + H(+) [RHEA:15265]
